Organism: Sequoiadendron giganteum
Source: MapMan bin assignment (PLAZA 5.0)

Genes assigned to this bin (1):
- SEGI_04114

MapMan bin: Nutrient uptake > nitrogen assimilation > aspartate aminotransferase
Identifier: 25.1.6
Parent bin: Nutrient uptake > nitrogen assimilation
